A KEGG organism pathway
Organism: Isoalcanivorax pacificus (Prokaryotes > Bacteria > other Gammaproteobacteria > Isoalcanivorax)
Derived from the reference map by orthology, which does not show that the pathway is active here.

[Reactions]
- 2-Fluorobenzoate => 2-Fluorocyclohexadiene-cis,cis-1,2-diol-1-carboxylate. 2-Fluorobenzoate + NADH + H+ + Oxygen <=> 2-Fluorocyclohexadiene-cis,cis-1,2-diol-1-carboxylate + NAD+ (R08100, EC 1.14.12.10). Catalysed by benzoate/toluate 1,2-dioxygenase subunit alpha: S7S_06960; benzoate/toluate 1,2-dioxygenase subunit beta: S7S_06965.
- 2-Fluorobenzoate => 6-Fluorocyclohexadiene-cis,cis-1,2-diol-1-carboxylate. 2-Fluorobenzoate + NADH + H+ + Oxygen <=> 6-Fluorocyclohexadiene-cis,cis-1,2-diol-1-carboxylate + NAD+ (R08101, EC 1.14.12.10). Catalysed by benzoate/toluate 1,2-dioxygenase subunit alpha: S7S_06960; benzoate/toluate 1,2-dioxygenase subunit beta: S7S_06965.
- 3-Fluorobenzoate => 3-Fluorocyclohexadiene-cis,cis-1,2-diol-1-carboxylate. 3-Fluorobenzoate + NADH + Oxygen + H+ <=> 3-Fluorocyclohexadiene-cis,cis-1,2-diol-1-carboxylate + NAD+ (R08108, EC 1.14.12.10). Catalysed by benzoate/toluate 1,2-dioxygenase subunit alpha: S7S_06960; benzoate/toluate 1,2-dioxygenase subunit beta: S7S_06965.
- 3-Fluorocyclohexadiene-cis,cis-1,2-diol-1-carboxylate => 3-Fluorocatechol. 3-Fluorocyclohexadiene-cis,cis-1,2-diol-1-carboxylate + NAD+ <=> 3-Fluorocatechol + NADH + CO2 + H+ (R08111, EC 1.3.1.25). Catalysed by dihydroxycyclohexadiene carboxylate dehydrogenase: S7S_13320.
- 3-Fluorobenzoate => 5-Fluorocyclohexadiene-cis,cis-1,2-diol-1-carboxylate. 3-Fluorobenzoate + NADH + H+ + Oxygen <=> 5-Fluorocyclohexadiene-cis,cis-1,2-diol-1-carboxylate + NAD+ (R08109, EC 1.14.12.10). Catalysed by benzoate/toluate 1,2-dioxygenase subunit alpha: S7S_06960; benzoate/toluate 1,2-dioxygenase subunit beta: S7S_06965.
- 5-Fluorocyclohexadiene-cis,cis-1,2-diol-1-carboxylate => 4-Fluorocatechol. 5-Fluorocyclohexadiene-cis,cis-1,2-diol-1-carboxylate + NAD+ <=> 4-Fluorocatechol + NADH + CO2 + H+ (R08112, EC 1.3.1.25). Catalysed by dihydroxycyclohexadiene carboxylate dehydrogenase: S7S_13320.
- 4-Fluorobenzoate => 4-Fluorocyclohexadiene-cis,cis-1,2-diol-1-carboxylate. 4-Fluorobenzoate + NADH + H+ + Oxygen <=> 4-Fluorocyclohexadiene-cis,cis-1,2-diol-1-carboxylate + NAD+ (R08110, EC 1.14.12.10). Catalysed by benzoate/toluate 1,2-dioxygenase subunit alpha: S7S_06960; benzoate/toluate 1,2-dioxygenase subunit beta: S7S_06965.
- 4-Fluorocyclohexadiene-cis,cis-1,2-diol-1-carboxylate => 4-Fluorocatechol. 4-Fluorocyclohexadiene-cis,cis-1,2-diol-1-carboxylate + NAD+ <=> 4-Fluorocatechol + NADH + CO2 + H+ (R08113, EC 1.3.1.25). Catalysed by dihydroxycyclohexadiene carboxylate dehydrogenase: S7S_13320.

This pathway is Fluorobenzoate degradation - Isoalcanivorax pacificus.
KEGG pathway apac00364
Class: Metabolism > Xenobiotics biodegradation and metabolism
